Bile acid synthesis and enterohepatic circulation
Bos taurus pathway, WikiPathways WP4389
This pathway was inferred from Homo sapiens pathway WP4389.gpml (WP4389_r140989) with a 92.0% conversion rate.
Classified as: enterocyte; hepatocyte; bile acid biosynthetic pathway

Bile Acid Synthesis and Enterohepathic Circulation. 
In hepatocytes, cholesterol is acquired through de novo synthesis as well as receptor-mediated endocytosis of cholesterol-rich lipoproteins. Cholesterol is eliminated through bile acid synthesis and secretion. The first (and rate-limiting) step in cholesterol conversion  to bile acids is catalyzed by CYP7A1. Bile acids are then secreted into the bile via ABCB11 and released into the small intestine. The majority of bile acids are re-absorbed into the enterocytes via ASBT and transported back to the liver via portal circulation via NTCP.  In the hepatocyte, bile acids activate FXR, which inhibits CYP7A1. In the small intestine, bile acids also activate FXR to induce FGF15, which subsequently binds and activates FGFR4, leading to inhibition of CYP7A1, partially via ERK signaling.
Based on figure 1 in Wang et al.

Interactions:
- [De novo synthesis] leads to Cholesterol (Acquiring cholesterol via de novo synthesis)
- Cholesterol leads to LDL cholesterol (catalysed by (ABCG8, ABCG5); biliary secretion of cholesterol via ABCG5/ABCG8)
- Cholesterol is converted to Bile Acid (catalysed by CYP7A1; dashed line; First and rate-limiting step in cholesterol conversion into bile acids.)
- Bile Acid leads to FXR1 (Bile acids in the hepatocytes activate FXR to inhibit CYP7A1.)
- Bile Acid leads to Bile acid (catalysed by ABCB11; Bile acids release into the small intestine)
- FXR1 inhibits CYP7A1 (Bile acids in the hepatocytes activate FXR to inhibit CYP7A1.)
- Bile acid binds SLC10A2 (Ee-absorbtion of bile acids into the enterocytes via ASBT)
- SLC10A2 leads to Bile acid
- Bile acid leads to Bile Acid (catalysed by SLC10A1; Transport via portal circulation; Basolateral NTCP transports conjugated bile acids into the hepatocytes.)
- Bile acid leads to FXR1 (Bile acids in the small intestine activate FXR to induce FGF15.)
- FXR1 leads to FGF19 (Bile acids in the small intestine activate FXR to induce FGF15.)
- FGF19 binds FGFR4 (FGF15 binds and activates FGFR4)
- FGFR4 leads to (MAPK1, MAPK3)
- (MAPK1, MAPK3) inhibits CYP7A1
- LDL leads to Cholesterol (catalysed by LDLR)

Genes and proteins (12): MAPK1, FXR1, SLC10A1, ABCG8, LDLR, FGFR4, CYP7A1, SLC10A2, ABCB11, ABCG5, MAPK3, FGF19

Metabolites: Bile acid (CHEBI:3098), Bile Acid (CHEBI:3098), Cholesterol (CHEBI:16113), LDL cholesterol (CHEBI:47774)

Linked pathways: De novo synthesis
Diagram labels: Hepatocyte; Enterocyte
Notes on components:
- SLC10A2: "The SLC10A2 (solute carrier family 10 member 2) gene in humans encodes the bile acid:sodium symporter known as the apical sodium–bile acid transporter (ASBT) or as the ileal bile acid transporter (IBAT)." [https://en.wikipedia.org/wiki/SLC10A2]
References:
- Wang Y et al. (2018) Cholesterol and bile acid-mediated regulation of autophagy in fatty liver diseases and atherosclerosis. Biochim Biophys Acta Mol Cell Biol Lipids. PMID 29653253